Protein biosynthesis > translation initiation > mRNA loading > mRNA poly-A-tail binding factor (PABP)
Brassica oleracea, MapMan bin assignment (PLAZA 5.0)

Identifier: 17.4.2.5
Parent bin: Protein biosynthesis > translation initiation > mRNA loading

Genes assigned to this bin (13):
BolC1t00458H, BolC2t08957H, BolC3t17931H, BolC3t20898H, BolC4t26834H, BolC5t33298H, BolC5t33758H, BolC6t35564H, BolC6t38644H, BolC6t39634H, BolC7t41248H, BolC8t49806H, BolC8t51565H
